Aromatic Compound degradation in Saccharibacter floricola DSM 15669
Subsystem of EMBL GEMs Saccharibacter floricola DSM 15669, a genome-scale metabolic model of Saccharibacter floricola DSM 15669. It holds 4 reactions.
The model file names no subsystems; reactions are grouped by the subsystem or pathway that their identifiers have in BiGG, VMH, KEGG or MetaCyc, so a group may be only a fragment of its pathway.

1. Benzoylsuccinyl-CoA thiolase
   CoA + 4 H+ + O-Succinylbenzoyl-CoA ⇌ Succinyl-CoA + Benzoyl-CoA  (cytosol)

2. Benzyl alcohol dehydrogenase, EC 1.1.1.90
   NAD+ + Benzyl alcohol ⇌ H+ + NADH + Benzaldehyde  (cytosol)

3. Benzaldehyde dehydrogenase, EC 1.2.1.29
   H2O + NAD+ + Benzaldehyde → 2 H+ + NADH + Benzoate  (cytosol)

4. Benzoate CoA ligase, EC 6.2.1.25
   ATP + CoA + 4 H+ + Benzoate → AMP + Diphosphate + Benzoyl-CoA  (cytosol)